Pathway: Carbon fixation in photosynthetic organisms - Lachnoclostridium sp. YL32
KEGG pathway lacy00710
Organism: Lachnoclostridium sp. YL32 (Prokaryotes > Bacteria > Clostridia > Lachnoclostridium)
Derived from the reference map by orthology, which does not show that the pathway is active here.
Class: Metabolism > Energy metabolism

## Reductive pentose phosphate cycle (Calvin cycle) (module M00165, partly present)
Step 1: CO2 + D-Ribulose 1,5-bisphosphate => 3-Phospho-D-glycerate. Reaction R00024. No gene is listed for this step.
Step 2: 3-Phospho-D-glycerate => 3-Phospho-D-glyceroyl phosphate. ATP + 3-Phospho-D-glycerate <=> ADP + 3-Phospho-D-glyceroyl phosphate (R01512, EC 2.7.2.3). Catalysed by phosphoglycerate kinase: A4V08_29115.
Step 3: 3-Phospho-D-glyceroyl phosphate => D-Glyceraldehyde 3-phosphate. D-Glyceraldehyde 3-phosphate + Orthophosphate + NAD+ <=> 3-Phospho-D-glyceroyl phosphate + NADH + H+ (R01061, EC 1.2.1.12). Catalysed by glyceraldehyde 3-phosphate dehydrogenase (phosphorylating): A4V08_29110.
Step 4: D-Glyceraldehyde 3-phosphate <=> Glycerone phosphate (R01015, EC 5.3.1.1). Catalysed by triosephosphate isomerase (TIM): A4V08_21595, A4V08_29120.
Step 5: D-Glyceraldehyde 3-phosphate + Glycerone phosphate => D-Fructose 1,6-bisphosphate. D-Fructose 1,6-bisphosphate <=> Glycerone phosphate + D-Glyceraldehyde 3-phosphate (R01068, EC 4.1.2.13). Catalysed by fructose-bisphosphate aldolase, class I: A4V08_33435; fructose-bisphosphate aldolase, class II: A4V08_03065, A4V08_05985, A4V08_13005, A4V08_13860, A4V08_16510, A4V08_19530, A4V08_20965, A4V08_21585, A4V08_23590.
Step 6: D-Fructose 1,6-bisphosphate => D-Fructose 6-phosphate. D-Fructose 1,6-bisphosphate + H2O <=> D-Fructose 6-phosphate + Orthophosphate (R00762, EC 3.1.3.11). Catalysed by fructose-1,6-bisphosphatase III: A4V08_01740, A4V08_23920.
Step 7: D-Fructose 6-phosphate + D-Glyceraldehyde 3-phosphate <=> D-Erythrose 4-phosphate + D-Xylulose 5-phosphate (R01067, EC 2.2.1.1). Catalysed by transketolase: A4V08_04275, A4V08_04280, A4V08_09110, A4V08_11800, A4V08_18865, A4V08_18870, A4V08_19605, A4V08_19610, A4V08_21465, A4V08_24915, A4V08_24920, A4V08_28595, A4V08_28600.
Step 8: D-Erythrose 4-phosphate + Glycerone phosphate => Sedoheptulose 1,7-bisphosphate. Sedoheptulose 1,7-bisphosphate <=> Glycerone phosphate + D-Erythrose 4-phosphate (R01829, EC 4.1.2.13). Catalysed by fructose-bisphosphate aldolase, class I: A4V08_33435; fructose-bisphosphate aldolase, class II: A4V08_03065, A4V08_05985, A4V08_13005, A4V08_13860, A4V08_16510, A4V08_19530, A4V08_20965, A4V08_21585, A4V08_23590.
Step 9: From the product of step 7: D-Erythrose 4-phosphate + D-Fructose 6-phosphate => Sedoheptulose 7-phosphate + D-Glyceraldehyde 3-phosphate. Sedoheptulose 7-phosphate + D-Glyceraldehyde 3-phosphate <=> D-Erythrose 4-phosphate + D-Fructose 6-phosphate (R08575, EC 2.2.1.2). Catalysed by transaldolase: A4V08_18725.
Step 10: From the product of step 8: Sedoheptulose 1,7-bisphosphate => Sedoheptulose 7-phosphate. Reaction R01845. No gene is listed for this step.
Step 11: Sedoheptulose 7-phosphate + D-Glyceraldehyde 3-phosphate <=> D-Ribose 5-phosphate + D-Xylulose 5-phosphate (R01641, EC 2.2.1.1). Catalysed by transketolase: A4V08_04275, A4V08_04280, A4V08_09110, A4V08_11800, A4V08_18865, A4V08_18870, A4V08_19605, A4V08_19610, A4V08_21465, A4V08_24915, A4V08_24920, A4V08_28595, A4V08_28600.
Step 12: D-Ribose 5-phosphate <=> D-Ribulose 5-phosphate (R01056, EC 5.3.1.6). Catalysed by ribose 5-phosphate isomerase B: A4V08_04225, A4V08_18995, A4V08_22370.
Step 13: From the product of step 11: D-Xylulose 5-phosphate => D-Ribulose 5-phosphate. D-Ribulose 5-phosphate <=> D-Xylulose 5-phosphate (R01529, EC 5.1.3.1). Catalysed by ribulose-phosphate 3-epimerase: A4V08_02570, A4V08_06590, A4V08_33465.
Step 14: D-Ribulose 5-phosphate => D-Ribulose 1,5-bisphosphate. Reaction R01523. No gene is listed for this step.

## Further reactions
* Pyruvate => Phosphoenolpyruvate. ATP + Pyruvate + Orthophosphate <=> AMP + Phosphoenolpyruvate + Diphosphate (R00206, EC 2.7.9.1). Catalysed by pyruvate, orthophosphate dikinase: A4V08_25705.
* Oxaloacetate => Phosphoenolpyruvate. ATP + Oxaloacetate <=> ADP + Phosphoenolpyruvate + CO2 (R00341, EC 4.1.1.49). Catalysed by phosphoenolpyruvate carboxykinase (ATP): A4V08_33260.
